D-galactose degradation I (Leloir pathway)

Organism: Theobroma cacao
Source: CocoaCyc enzyme list, placed on PMN pathways by enzyme name (computationally predicted pathway/genome database)

Steps:
1. UDP-α-D-galactose <=> UDP-α-D-glucose (EC 5.1.3.2; UDPGLUCEPIM-RXN)
   enzyme: UDP-glucose 4-epimerase, encoded by Thecc.10G092400, Thecc.09G210100, Thecc.08G033400, Thecc.05G123500, Thecc.01G187700, Thecc.03G273600, Thecc.03G299100, Thecc.04G304400
   follows step 4
2. β-D-galactopyranose => α-D-galactopyranose (EC 5.1.3.3; ALDOSE1EPIM-RXN)
   enzyme: aldose 1-epimerase, encoded by Thecc.03G082100, Thecc.03G055200, Thecc.03G082300, Thecc.04G099900, Thecc.04G077500
3. α-D-galactopyranose + ATP => H+ + α-D-galactose 1-phosphate + ADP (EC 2.7.1.6; GALACTOKIN-RXN)
   enzyme: galactokinase, encoded by Thecc.02G173700, Thecc.04G304400
4. UDP-α-D-glucose + α-D-galactose 1-phosphate => UDP-α-D-galactose + α-D-glucopyranose 1-phosphate (EC 2.7.7.12; GALACTURIDYLYLTRANS-RXN)
   no enzyme is linked to this step in the database
   follows step 1
5. α-D-glucopyranose 1-phosphate <=> D-glucopyranose 6-phosphate (EC 5.4.2.2; PHOSPHOGLUCMUT-RXN)
   enzyme: phosphoglucomutase, encoded by Thecc.10G075100, Thecc.03G027000, Thecc.03G166400, Thecc.02G288300, Thecc.02G286500

Genes (19): Thecc.10G092400, Thecc.09G210100, Thecc.08G033400, Thecc.05G123500, Thecc.01G187700, Thecc.03G273600, Thecc.03G299100, Thecc.04G304400, Thecc.03G082100, Thecc.03G055200, Thecc.03G082300, Thecc.04G099900, Thecc.04G077500, Thecc.02G173700, Thecc.10G075100, Thecc.03G027000, Thecc.03G166400, Thecc.02G288300, Thecc.02G286500

Identifier: PWY-6317
Synonyms: Leloir pathway
Pathway class: Galactose Degradation
Linked pathways: β-D-galactopyranose -> lactose degradation III; α-D-glucopyranose 1-phosphate -> glucose and glucose-1-phosphate degradation; D-glucopyranose 6-phosphate -> glycolysis I (from glucose 6-phosphate)
Evidence in the reference record: experimental

Summary (from the reference record of this pathway):
Summary from MetaCyc: The enzymes of the Leloir pathway (here named galactose degradation I (Leloir pathway)) catalyze the conversion of D-galactose to the more metabolically versatile D-glucopyranose 6-phosphate. This pathway is required since galactose itself cannot be used for glycolysis directly. In most organisms five enzymes are required to catalyze this conversion: a galactose-1-epimerase, a galactokinase, a galactose-1-phosphate uridylyltransferase, a UDP-glucose 4-epimerase, and a β-phosphoglucomutase. Galactose-1-epimerase participates by producing the galactokinase substrate α-D-galactose from its β-anomer [PMID 8647345]. The only product of this pathway is β-D-glucose 6-phosphate. The other product, UDP-α-D-glucose, is consumed by galactose-1-phosphate uridylyltransferase, forming a cycle. The cycle requires an initial amount of UDP-α-D-glucose, which is produced by EC 2.7.7.9, UTP—glucose-1-phosphate uridylyltransferase. The only difference between this pathway and the one described in D-galactose degradation V (Leloir pathway) is at the end of the pathway. Here α-D-glucose 1-phosphate first mutarotates spontaneously to form β-D-glucose 1-phosphate, which is converted to β-D-glucose 6-phosphate by EC 5.4.2.6, β-phosphoglucomutase. In D-galactose degradation V (Leloir pathway) α-D-glucose 1-phosphate is converted directly to D-glucopyranose 6-phosphate by the action of EC 5.4.2.2, phosphoglucomutase (α-D-glucose-1,6-bisphosphate-dependent) or EC 5.4.2.5, phosphoglucomutase (glucose-cofactor).
